Tyrosine Metabolism (SMP0087328, PW088347)

Organism: Rattus norvegicus
Category: Metabolite Pathway / Metabolic
Propagated by homology from PW000142

Steps
1. L-Aspartic acid + Oxoglutaric acid => Oxalacetic acid + L-Glutamic acid; catalysed by Aspartate aminotransferase, cytoplasmic (Got1); in Cytosol
2. L-Tyrosine => Tyramine + Carbon dioxide; catalysed by Aromatic-L-amino-acid decarboxylase (Ddc); EC 4.1.1.28; in Cytosol
3. Oxygen + Tyramine => Water + Dopamine; catalysed by Tyrosinase (Tyr); EC 1.14.18.1; in Cell Membrane
4. Oxygen + Ascorbic acid + Dopamine => Norepinephrine + Dehydroascorbic acid + Water; catalysed by Dopamine beta-hydroxylase (Dbh); EC 1.14.17.1; in Cell Membrane
5. Norepinephrine + S-Adenosylmethionine => S-Adenosylhomocysteine + Epinephrine; catalysed by Phenylethanolamine N-methyltransferase (Pnmt); EC 2.1.1.28; in Cytosol
6. Oxygen + Epinephrine + Water => Methylamine + Hydrogen peroxide + 3,4-Dihydroxymandelaldehyde; catalysed by Amine oxidase [flavin-containing] A (Maoa); EC 1.4.3.4; in Cytosol
7. NAD + 3,4-Dihydroxymandelaldehyde + Water => 3,4-Dihydroxymandelic acid + Hydrogen Ion + NADH; catalysed by Aldehyde dehydrogenase, dimeric NADP-preferring (Aldh3a1); EC 1.2.1.5; in Cytosol
8. 3,4-Dihydroxymandelic acid + Guaiacol => Pyrocatechol + Vanillylmandelic acid; catalysed by Catechol O-methyltransferase (Comt); EC 2.1.1.6; in Cytosol
9. NAD + 3,4-Dihydroxymandelaldehyde => 3,4-Dihydroxyphenylglycol + NADH; catalysed by Alcohol dehydrogenase 1A (Adh1c); EC 1.1.1.1; in Cytosol
10. 3,4-Dihydroxyphenylglycol + Guaiacol => Vanylglycol + Pyrocatechol; catalysed by Catechol O-methyltransferase (Comt); EC 2.1.1.6; in Cytosol
11. Epinephrine + Guaiacol => Pyrocatechol + Metanephrine; catalysed by Catechol O-methyltransferase (Comt); EC 2.1.1.6; in Cytosol
12. Oxygen + Metanephrine + Water => Ammonia + Hydrogen peroxide + 3-Methoxy-4-hydroxyphenylglycolaldehyde; catalysed by Amine oxidase [flavin-containing] A (Maoa); EC 1.4.3.4; in Cytosol
13. NADP + 3-Methoxy-4-hydroxyphenylglycolaldehyde + Water => Vanillylmandelic acid + NADPH; catalysed by Aldehyde dehydrogenase, dimeric NADP-preferring (Aldh3a1); EC 1.2.1.5; in Cytosol
14. Norepinephrine + Oxygen + Water => Ammonia + Hydrogen peroxide + 3,4-Dihydroxymandelaldehyde; catalysed by Amine oxidase [flavin-containing] A (Maoa); EC 1.4.3.4; in Cytosol
15. Norepinephrine + Guaiacol => Normetanephrine + Pyrocatechol; catalysed by Catechol O-methyltransferase (Comt); EC 2.1.1.6; in Cytosol
16. Oxygen + Normetanephrine + Water => Ammonia + Hydrogen peroxide + 3-Methoxy-4-hydroxyphenylglycolaldehyde; catalysed by Amine oxidase [flavin-containing] A (Maoa); EC 1.4.3.4; in Cytosol
17. Oxygen + Dopamine + Water => Ammonia + Hydrogen peroxide + 3,4-Dihydroxyphenylacetaldehyde; catalysed by Amine oxidase [flavin-containing] A (Maoa); EC 1.4.3.4; in Cytosol
18. NAD + 3,4-Dihydroxyphenylacetaldehyde + Water => 3,4-Dihydroxybenzeneacetic acid + Hydrogen Ion + NADH; catalysed by 3,4-Dihydroxyphenylacetaldehyde (Haao); EC 1.13.11.6; in Cytosol
19. 3,4-Dihydroxybenzeneacetic acid + Guaiacol => Homovanillic acid + Pyrocatechol; catalysed by Catechol O-methyltransferase (Comt); EC 2.1.1.6; in Cytosol
20. Dopamine + Guaiacol => Pyrocatechol + 3-Methoxytyramine; catalysed by Catechol O-methyltransferase (Comt); EC 2.1.1.6; in Cytosol
21. Oxygen + 3-Methoxytyramine + Water => Homovanillin + Ammonia + Hydrogen peroxide; catalysed by Amine oxidase [flavin-containing] A (Maoa); EC 1.4.3.4; in Cytosol
22. Homovanillin + NADP + Water => NADPH + p-Hydroxyphenylacetic acid; catalysed by Aldehyde dehydrogenase, dimeric NADP-preferring (Aldh3a1); EC 1.2.1.5; in Cytosol
23. NAD + Homovanillin + Water => Hydrogen Ion + Homovanillic acid + NADH; catalysed by Aldehyde dehydrogenase, dimeric NADP-preferring (Aldh3a1); EC 1.2.1.5; in Cytosol
24. Oxygen + Tyramine + Water => Homovanillin + Ammonia + Hydrogen peroxide; catalysed by Amiloride-sensitive amine oxidase [copper-containing] (Aoc1); EC 1.4.3.22; in Cytosol
25. Oxygen + Tyramine + Water => Homovanillin + Ammonia + Hydrogen peroxide; catalysed by Amine oxidase [flavin-containing] A (Maoa); EC 1.4.3.4; in Cytosol
26. Tyramine + Oxygen => Water + L-Dopa; catalysed by Tyrosinase (Tyr); EC 1.14.18.1; in Melanosome Membrane
27. Oxygen + L-Dopa + Tetrahydrobiopterin => 4a-Hydroxytetrahydrobiopterin + Dopamine; catalysed by Aromatic-L-amino-acid decarboxylase (Ddc); EC 4.1.1.28; in Cytosol
28. Oxygen + 2 L-Dopa => 2 Dopaquinone + 2 Water; catalysed by Tyrosinase (Tyr); EC 1.14.18.1; in Cytosol
29. Dopaquinone => Leucodopachrome
30. Leucodopachrome => L-Dopachrome; in Cytosol
31. Oxygen + L-Dopachrome => 5,6-Dihydroxyindole + Water; catalysed by Tyrosinase (Tyr); EC 1.14.18.1; in Cytosol
32. Oxygen + 5,6-Dihydroxyindole => Indole-5,6-quinone + Water; catalysed by Tyrosinase (Tyr); EC 1.14.18.1; in Cytosol
33. Indole-5,6-quinone => Melanin; in Cytosol
34. L-Dopachrome => 5,6-Dihydroxyindole-2-carboxylic acid; catalysed by Tyrosinase-related protein 1 (Tyrp1); EC 5.3.3.12; in Cytosol
35. Oxygen + 2 5,6-Dihydroxyindole-2-carboxylic acid => Melanin + Water; catalysed by Tyrosinase (Tyr); EC 1.14.18.1; in Cytosol
36. Oxoglutaric acid + L-Tyrosine <=> 4-Hydroxyphenylpyruvic acid + L-Glutamic acid; catalysed by Tyrosine aminotransferase (Tat); EC 2.6.1.5; in Cytosol
37. 4-Hydroxyphenylpyruvic acid => 2-Hydroxy-3-(4-hydroxyphenyl)propenoic acid; catalysed by Macrophage migration inhibitory factor (Mif); in Cytosol
38. 4-Hydroxyphenylpyruvic acid + Oxygen => Carbon dioxide + Homogentisic acid; catalysed by 4-hydroxyphenylpyruvate dioxygenase (Hpd); EC 1.13.11.27; in Cytosol
39. Oxygen + Homogentisic acid => Maleylacetoacetic acid; catalysed by Homogentisate 1, 2-dioxygenase (Hgd); EC 1.13.11.5; in Cytosol
40. Maleylacetoacetic acid => 4-Fumarylacetoacetic acid; catalysed by Maleylacetoacetate isomerase (Gstz1); in Cytosol
41. 4-Fumarylacetoacetic acid + Water => Acetoacetic acid + Fumaric acid; catalysed by Fumarylacetoacetase (Fah); EC 3.7.1.2; in Cytosol

Linked pathways
Thyroid Hormone Synthesis (SMP0000716) via L-Tyrosine; Phenylalanine and Tyrosine Metabolism (SMP0000008) via L-Tyrosine

Proteins
Tyrosinase (Tyr, D4A9G4); Aldehyde dehydrogenase, dimeric NADP-preferring (Aldh3a1, P11883); Amiloride-sensitive amine oxidase [copper-containing] (Aoc1, Q63973); Aspartate aminotransferase, cytoplasmic (Got1, Q6P721); Maleylacetoacetate isomerase (Gstz1, B0BNI1); Homogentisate 1, 2-dioxygenase (Hgd, G3V6C2); Fumarylacetoacetase (Fah, P25093); Alcohol dehydrogenase 1 (Adh1c, P06757); Tyrosinase-related protein 1 (Tyrp1, D3ZH71); Tyrosine aminotransferase (Tat, Q5EBB6); 4-hydroxyphenylpyruvate dioxygenase (Hpd, O88655); Amine oxidase [flavin-containing] A (Maoa, Q63817); Dopamine beta-hydroxylase (Dbh, Q05754); Aromatic-L-amino-acid decarboxylase (Ddc, Q6LEG4); Phenylethanolamine N-methyltransferase (Pnmt, P10937); Catechol O-methyltransferase (Comt, P22734); 3-hydroxyanthranilate 3,4-dioxygenase (Haao, Q64556); Macrophage migration inhibitory factor (Mif, P30904)

Metabolites
2-Hydroxy-3-(4-hydroxyphenyl)propenoic acid; 3,4-Dihydroxybenzeneacetic acid; 3,4-Dihydroxymandelaldehyde; 3,4-Dihydroxymandelic acid; 3,4-Dihydroxyphenylacetaldehyde; 3,4-Dihydroxyphenylglycol; 3-Methoxy-4-hydroxyphenylglycolaldehyde; 3-Methoxytyramine; 4-Fumarylacetoacetic acid; 4-Hydroxyphenylpyruvic acid; 4a-Hydroxytetrahydrobiopterin; 5,6-Dihydroxyindole; 5,6-Dihydroxyindole-2-carboxylic acid; Acetoacetic acid; Ammonia; Ascorbic acid; Carbon dioxide; Dehydroascorbic acid; Dopamine; Dopaquinone; Epinephrine; Fumaric acid; Guaiacol; Homogentisic acid; Homovanillic acid; Homovanillin; Hydrogen Ion; Hydrogen peroxide; Indole-5,6-quinone; L-Aspartic acid; L-Dopa; L-Dopachrome; L-Glutamic acid; L-Tyrosine; Leucodopachrome; Maleylacetoacetic acid; Melanin; Metanephrine; Methylamine; NAD; NADH; NADP; NADPH; Norepinephrine; Normetanephrine; Oxalacetic acid; Oxoglutaric acid; Oxygen; Pyrocatechol; S-Adenosylhomocysteine; S-Adenosylmethionine; Tetrahydrobiopterin; Tyramine; Vanillylmandelic acid; Vanylglycol; Water; p-Hydroxyphenylacetic acid

Description
The tyrosine metabolism pathway describes the many ways in which tyrosine is catabolized or transformed to generate a wide variety of biologically important molecules. In particular, tyrosine can be metabolized to produce hormones such as thyroxine and triiodothyronine or it can be metabolized to produce neurotransmitters such as L-DOPA, dopamine, adrenaline, or noradrenaline. Tyrosine can also serve as a precursor of the pigment melanin and for the formation of Coenzyme Q10. Additionally, tyrosine can be catabolized all the way down into fumarate and acetoacetate. This particular pathway for tyrosine degradation starts with an alpha-ketoglutarate-dependent transamination reaction of tyrosine, which is mediated through the enzyme known as tyrosine transaminase. This process generates p-hydroxyphenylpyruvate. This aromatic acid is then acted upon by p-hydroxylphenylpyruvate-dioxygenase which generates the compound known as homogentisic acid or homogentisate (2,5-dihydroxyphenyl-1-acetate). In order to split the aromatic ring of homogentisate, a unique dioxygenase enzyme known as homogentisic acid 1,2-dioxygenase is required. Through this enzyme, maleylacetoacetate is created from the homogentisic acid precursor. The accumulation of excess homogentisic acid and its oxide (named alkapton) in the urine of afflicted individuals can lead to a condition known as alkaptonuria. This genetic condition, also known as an inborn error of metabolism or IEM, occurs if there are mutations in the homogentisic acid 1,2-dioxygenase gene. After the breakdown of homogentisate is achieved, maleylacetoacetate is then attacked by the enzyme known as maleylacetoacetate-cis-trans-isomerase, which generates fumarylacetate. This isomerase catalyzes the rotation of the carboxyl group created from the hydroxyl group via oxidation. This cis-trans-isomerase uses glutathione as a coenzyme or cofactor. The resulting product, fumarylacetoacetate, is then split into acetoactate and fumarate via the enzyme known as fumarylacetoacetate-hydrolase through the addition of a water molecule. Through this set of reactions fumarate and acetoacetate (3-ketobutyroate) are liberated. Acetoacetate is a ketone body, which is activated with succinyl-CoA, and thereafter it can be converted into acetyl-CoA, which in turn can be oxidized by the citric acid cycle (also known as the TCA cycle) or used for fatty acid synthesis. Other aspects of tyrosine metabolism include the generation of catecholamines. In this process, the enzyme known as tyrosine hydroxylase (or AAAH or TYH) catalyzes the conversion of tyrosine to L-DOPA. The L-DOPA can then be converted via the enzyme DOPA decarboxylase (DDC) to dopamine. Dopamine can then be converted to 3-methoxytyramine via the action of catechol-O-methyltransferase (COMT). Dopamine can also be converted to norepinephrine (noradrenaline) through the action of the enzyme known as dopamine beta hydroxylase (DBH). Norepinephrine can then be converted to epinephrine (adrenaline) through the action of phenyethanolamine N-methyltransferase (PNMT). Catecholamines such as L-DOPA, dopamine and methoxytyramine are produced mainly by the chromaffin cells of the adrenal medulla and by neuronal cells found in the brain. For example, dopamine, which acts as a neurotransmitter, is mostly produced in neuronal cell bodies in the ventral tegmental area and the substantia nigra while epinephrine is produced in neurons in the human brain that express PMNT. Catecholamines typically have a half-life of a few minutes in the blood. They are typically degraded via catechol-O-methyltransferases (COMT) or by deamination via monoamine oxidases (MAO). Another important aspect of tyrosine metabolism includes the production of melanin. Melanin is produced through a mechanism known as melanogenesis, a process that involves the oxidation of tyrosine followed by the polymerization of these oxidation by-products. Melanin pigments are produced in a specialized group of cells known as melanocytes. There are three types of melanin: pheomelanin, eumelanin, and neuromelanin of which eumelanin is the most common. Melanogenesis, especially in the skin, is initiated through the exposure to UV light. Melanin is the primary pigment that determines skin color. Melanin is also found in hair and the pigmented tissue underlying the iris. The first step in the synthesis for both eumelanins and pheomelanins is the conversion of tyrosine to dopaquinone by the enzyme known as tyrosinase. The resulting dopaquinone can combine with cysteine to produce cysteinyldopa, which then polymerizes to form pheomelanin. Dopaquinone can also form lecuodopachrome, which then can be converted to dopachrome (a cyclization product) and this eventually becomes eumelanin. Tyrosine plays a critical role in the synthesis of thyroid hormones. Thyroid hormones are produced and released by the thyroid gland and include triiodothyronine (T3) and thyroxine (T4). These two hormones are responsible for regulating metabolism. Thyroxine was discovered and isolated by Edward Calvin Kendall in 1915. Thyroid hormones are produced by the follicular cells of the thyroid gland through the action of thyroperoxidase, which iodinates reactive tyrosine residues on thyroglobulin. Proteolysis of the thyroglobulin in cellular lysosomes releases the small molecule thyroid hormones. In mammals, tyrosine can be formed from dietary phenylalanine by the enzyme phenylalanine hydroxylase, found in large amounts in the liver. Phenylalanine is considered an essential amino acid, while tyrosine (which can be endogenously synthesized) is not. In plants and most microbes, tyrosine is produced via prephenate, an intermediate that is produced as part of the shikimate pathway.

References
PMID 2863382, PMID 2562840